371142.5 (emmamglass/ProbioticsAndWomensHealth): Valine, leucine and isoleucine degradation
Organism: Sphingobacterium daejeonense
19 reactions and 19 genes.
The model file names no subsystems; reactions are grouped by the subsystem or pathway that their identifiers have in BiGG, VMH, KEGG or MetaCyc, so a group may be only a fragment of its pathway.
Gene identifiers with a prefix, such as sdj:NCTC13534_01526, appear to be sequence matches in KEGG and can belong to other species.

- 2-methyl-3-hydroxy-butyryl-CoA + NAD ⇌ NADH + H+ + 2-Methylacetoacetyl-CoA in the cytosol. (2S,3S)-3-hydroxy-2-methylbutanoyl-CoA:NAD+ oxidoreductase (EC 1.1.1.178, 1.1.1.35), encoded by smiz:4412673_03592 or sdj:NCTC13534_01526.
- 2-Methylacetoacetyl-CoA + CoA ⇌ Propionyl-CoA + Acetyl-CoA in the cytosol. Acetyl-Coa C-Acyltransferase (EC 2.3.1.16, 2.3.1.9), encoded by sht:KO02_15995 or sdj:NCTC13534_04903.
- (2R)-3-hydroxy-2-methylpropanoate + NAD ⇌ (2S)-2-methyl-3-oxopropanoate + NADH + H+ in the cytosol. 3-Hydroxy-2-methylpropanoate:NAD+ oxidoreductase (EC 1.1.1.31, 1.1.1.35), encoded by smiz:4412673_03592 or smiz:4412673_01910 or sdj:NCTC13534_01526 or tbi:Tbis_2099 or nen:NCHU2750_39990.
- 3-Oxo-2-methylpropanoate + H2O + NAD ⇌ Methylmalonate + NADH + 2 H+ in the cytosol. (S)-Methylmalonate semialdehyde:NAD+ oxidoreductase (EC 1.2.1.3), encoded by sdj:NCTC13534_04866 or smiz:4412673_00124 or sld:T261_0279.
- L-Valine + 2-Oxoglutarate ⇌ L-Glutamate + 3-Methyl-2-oxobutanoate in the cytosol. Valine Transaminase (EC 2.6.1.42, 2.6.1.6), encoded by sdj:NCTC13534_03435 or sdj:NCTC13534_00626.
- L-Isoleucine + 2-Oxoglutarate ⇌ L-Glutamate + 3MOP in the cytosol. Isoleucine Transaminase (EC 2.6.1.42), encoded by sdj:NCTC13534_03435 or sdj:NCTC13534_00626.
- L-Leucine + 2-Oxoglutarate ⇌ L-Glutamate + 4MOP in the cytosol. BRANCHED-CHAINAMINOTRANSFERLEU-RXN (EC 2.6.1.42, 2.6.1.6, 2.6.1.67), encoded by sdj:NCTC13534_03435 or sdj:NCTC13534_00626.
- TPP + 4MOP + H+ ⇌ 3-Methyl-1-hydroxybutyl-TPP + CO2 in the cytosol. 3-methyl-2-oxobutanoate dehydrogenase, 4-Methyl-2-oxopentanoate transforming (EC 1.2.4.4), encoded by sta:STHERM_c19760 or smiz:4412673_02991.
- L-Leucine + H2O + NAD ⇌ 4MOP + NADH + NH3 + H+ in the cytosol. L-leucine:NAD+ oxidoreductase(deaminating) (EC 1.4.1.9), encoded by smiz:4412673_02913.
- 3MOP + TPP + H+ ⇌ 2-Methyl-1-hydroxybutyl-TPP + CO2 in the cytosol. 3-methyl-2-oxobutanoate dehydrogenase, 3-Methyl-2-oxopentanoate transforming (EC 1.2.4.4), encoded by sta:STHERM_c19760 or smiz:4412673_02991.
- TPP + H+ + 3-Methyl-2-oxobutanoate ⇌ CO2 + 2-Methyl-1-hydroxypropyl-TPP in the cytosol. 3-methyl-2-oxobutanoate dehydrogenase (EC 1.2.4.4), encoded by sta:STHERM_c19760 or smiz:4412673_02991.
- 2-Methyl-1-hydroxypropyl-TPP + Lipoamide ⇌ TPP + S-(2-Methylpropionyl)-dihydrolipoamide in the cytosol. 3-methyl-2-oxobutanoate dehydrogenase, 2-Methyl-1-hydroxypropyl-ThPP transforming (EC 1.2.4.4), encoded by sta:STHERM_c19760 or smiz:4412673_02991.
- H2O + NAD + L-Valine ⇌ NADH + NH3 + H+ + 3-Methyl-2-oxobutanoate in the cytosol. L-Valine:NAD+ oxidoreductase(deaminating) (EC 1.4.1.-, 1.4.1.23, 1.4.1.9), encoded by smiz:4412673_02913.
- L-methylmalonyl-CoA ⇌ Succinyl-CoA in the cytosol. (R)-Methylmalonyl-Coa Coa-Carbonylmutase (EC 5.4.99.2), encoded by lis:LIL_20263.
- Isovaleryl-CoA + FAD ⇌ FADH2 + Dimethylacryloyl-CoA in the cytosol. Isovaleryl-Coa Dehydrogenase (EC 1.3.8.4, 1.3.99.10, 1.3.99.3), encoded by smiz:4412673_02509 or sphz:E3D81_05400.
- ATP + H2CO3 + Dimethylacryloyl-CoA → 3-Methylglutaconyl-CoA + ADP + Phosphate + H+ in the cytosol. Beta-Methylcrotonyl-Coa Carboxylase (EC 6.4.1.4), encoded by smiz:4412673_04088.
- H2O + Dimethylacryloyl-CoA ⇌ 3-Hydroxyisovaleryl-CoA in the cytosol. Enoyl-Coa Hydratase, 3-Hydroxyisovaleryl-Coa Forming (EC 4.2.1.17), encoded by sdj:NCTC13534_01526.
- Methacrylyl-CoA + H2O ⇌ (S)-3-Hydroxyisobutyryl-CoA in the cytosol. (S)-3-Hydroxyisobutyryl-CoA hydro-lyase (EC 4.2.1.17), encoded by sdj:NCTC13534_01526.
- 2-methyl-3-hydroxy-butyryl-CoA ⇌ Tiglyl-CoA + H2O in the cytosol. Unsaturated Acyl-Coa Hydratase (EC 4.2.1.17), encoded by sdj:NCTC13534_01526.

Genes: sht:KO02_15995, sdj:NCTC13534_04903, smiz:4412673_03592, sdj:NCTC13534_01526, smiz:4412673_01910, tbi:Tbis_2099, nen:NCHU2750_39990, sdj:NCTC13534_04866, smiz:4412673_00124, sld:T261_0279, sta:STHERM_c19760, smiz:4412673_02991, sdj:NCTC13534_03435, sdj:NCTC13534_00626, lis:LIL_20263, smiz:4412673_04088, smiz:4412673_02509, sphz:E3D81_05400, smiz:4412673_02913